Solute transport > channels > ligand-gated cation channel (GLR)
Brassica oleracea, MapMan bin assignment (PLAZA 5.0)

Identifier: 24.3.9
Parent bin: Solute transport > channels

Genes assigned to this bin (34):
- BolC4t24254H
- BolC4t26982H
- BolC3t20774H
- BolC9t53405H
- BolC9t60017H
- BolC2t11709H
- BolC7t44435H
- BolC8t52724H
- BolC1t00351H
- BolC4t23704H
- BolC5t29122H
- BolC6t40011H
- BolC2t11710H
- BolC4t27353H
- BolC7t46331H
- BolC2t06449H
- BolC7t41017H
- BolC4t23277H
- BolC3t20773H
- BolC4t27352H
- BolC7t46329H
- BolC8t47775H
- BolC4t27350H
- BolC9t53406H
- BolC3t20777H
- BolC2t11711H
- BolC4t27660H
- BolC4t26984H
- BolC4t26983H
- BolC4t24986H
- BolC8t50287H
- BolC4t26996H
- BolC3t14502H
- BolC1t05762H
